A KEGG organism pathway
Organism: Coprococcus sp. ART55/1 (Prokaryotes > Bacteria > Clostridia > Coprococcus)
Genes are placed on KEGG's reference pathway by orthology. The organism may not use every step.

Reactions
  L-Tyrosine <=> 3-(4-Hydroxyphenyl)pyruvate. L-Tyrosine + 2-Oxoglutarate <=> 3-(4-Hydroxyphenyl)pyruvate + L-Glutamate (R00734, EC 2.6.1.1, 2.6.1.9). Catalysed by histidinol-phosphate aminotransferase: CCU_15780; aspartate aminotransferase: CCU_20320.

Name of this pathway: Tyrosine metabolism - Coprococcus sp. ART55/1
KEGG pathway coo00350
Class: Metabolism > Amino acid metabolism
